RNA processing > pre-RNA splicing > spliceosome-associated non-snRNP factor activities > RNA chaperone (RZ1)
Glycine max, MapMan bin assignment (MapMan store resource 533)

Identifier: 16.1.4.13
Parent bin: RNA processing > pre-RNA splicing > spliceosome-associated non-snRNP factor activities

Genes assigned to this bin (2):
- LOC100809519 (glycine-rich RNA-binding protein RZ1C)
- LOC100815224 (uncharacterized LOC100815224)
